Penicillin and cephalosporin biosynthesis - Bacillus cabrialesii
KEGG pathway bcab00311
Organism: Bacillus cabrialesii (Prokaryotes > Bacteria > Bacilli > Bacillus)
Derived from the reference map by orthology, which does not show that the pathway is active here.
Class: Metabolism > Biosynthesis of other secondary metabolites

[Reactions]
Cephalosporin C => Deacetylcephalosporin C. Cephalosporin C + H2O <=> Deacetylcephalosporin C + Acetate (R03062, EC 3.1.1.41). Catalysed by cephalosporin-C deacetylase: cah (EFK13_01985).
Penicillin => Penicilloic acid. Penicillin + H2O <=> Penicilloic acid (R06363, EC 3.5.2.6). Catalysed by beta-lactamase class A: bla (EFK13_20870).
